A KEGG organism pathway
Organism: Hyperthermus butylicus (Prokaryotes > Archaea > Thermoproteota > Hyperthermus)
Projected from a reference pathway through KEGG orthologs, so not all of it need apply to this organism.

## Reactions
  L-Tyrosine <=> 3-(4-Hydroxyphenyl)pyruvate. L-Tyrosine + 2-Oxoglutarate <=> 3-(4-Hydroxyphenyl)pyruvate + L-Glutamate (R00734, EC 2.6.1.1, 2.6.1.9). Catalysed by aspartate aminotransferase: Hbut_1044; histidinol-phosphate aminotransferase: Hbut_0488.

Name of this pathway: Novobiocin biosynthesis - Hyperthermus butylicus
KEGG pathway hbu00401
Class: Metabolism > Biosynthesis of other secondary metabolites
